# C5-Branched dibasic acid metabolism - Colwellia sp. PAMC 21821
KEGG pathway colw00660
Organism: Colwellia sp. PAMC 21821 (Prokaryotes > Bacteria > other Gammaproteobacteria > Colwellia)
Projected from a reference pathway through KEGG orthologs, so not all of it need apply to this organism.
Class: Metabolism > Carbohydrate metabolism

[Isoleucine biosynthesis, pyruvate => 2-oxobutanoate (module M00535, partly present)]
(1) Pyruvate => (R)-2-Methylmalate. Reaction R07399. No gene is listed for this step.
(2) (R)-2-Methylmalate <=> 2-Methylmaleate. (R)-2-Methylmalate <=> 2-Methylmaleate + H2O (R03896, EC 4.2.1.35). Catalysed by 3-isopropylmalate/(R)-2-methylmalate dehydratase large subunit: A3Q33_12610; 3-isopropylmalate/(R)-2-methylmalate dehydratase small subunit: leuD (A3Q33_12605).
(3) 2-Methylmaleate <=> D-erythro-3-Methylmalate. 2-Methylmaleate + H2O <=> D-erythro-3-Methylmalate (R03898, EC 4.2.1.35). Catalysed by 3-isopropylmalate/(R)-2-methylmalate dehydratase large subunit: A3Q33_12610; 3-isopropylmalate/(R)-2-methylmalate dehydratase small subunit: leuD.
(4) D-erythro-3-Methylmalate <=> 2-Oxobutanoate. 2-Oxobutanoate + CO2 + NADH + H+ <=> D-erythro-3-Methylmalate + NAD+ (R00994, EC 1.1.1.85). Catalysed by 3-isopropylmalate dehydrogenase: A3Q33_12615.

[Further reactions]
- Pyruvate => (S)-2-Acetolactate. (S)-2-Acetolactate + CO2 <=> 2 Pyruvate (R00226, EC 2.2.1.6). Catalysed by acetolactate synthase I/II/III large subunit: A3Q33_03985, A3Q33_07695, A3Q33_15330; acetolactate synthase I/III small subunit: ilvH (A3Q33_15325); acetolactate synthase II small subunit: A3Q33_07690.
- Itaconate <=> Itaconyl-CoA. ATP + Itaconate + CoA <=> ADP + Orthophosphate + Itaconyl-CoA (R02404, EC 6.2.1.5). Catalysed by succinyl-CoA synthetase alpha subunit: A3Q33_16365; succinyl-CoA synthetase beta subunit: sucC (A3Q33_16360).
